One subsystem of AGORA2 Dakarella massiliensis ND3, a genome-scale metabolic model of Dakarella massiliensis ND3, version 2.01: 17 reactions and 9 genes.

- chorismate + L-glutamine => 4-amino-4-deoxychorismate + L-glutamate in the cytosol. 4-amino-4-deoxychorismate synthase (EC 2.6.1.85), encoded by BN1936_RS01590 or BN1936_RS01590.
- ATP + Dihydropteroate + L-glutamate => ADP + 7,8-Dihydrofolate + H+ + phosphate in the cytosol. dihydrofolate synthase (EC 6.3.2.12), encoded by BN1936_RS08865 and BN1936_RS08865.
- 7,8-Dihydrofolate + NADP+ <=> Folate + NADPH in the cytosol. dihydrofolate reductase (EC 1.5.1.3), encoded by BN1936_RS01555.
- 7,8-Dihydrofolate + H+ + NADPH <=> NADP+ + 5,6,7,8-Tetrahydrofolate in the cytosol. Dihydrofolate Reductase (EC 1.5.1.3), encoded by BN1936_RS01555.
- ATP + L-glutamate + 5,6,7,8-Tetrahydrofolate => ADP + H+ + phosphate + Tetrahydrofolyl-[Glu](2) in the cytosol. TetrahydrofolateL-glutamate gamma-ligase (ADP-forming) (EC 6.3.2.17), encoded by BN1936_RS08865 and BN1936_RS08865.
- ATP + Formate + 5,6,7,8-Tetrahydrofolate => 10-Formyltetrahydrofolate + ADP + phosphate in the cytosol. Formate-Tetrahydrofolate Ligase (EC 6.3.2.17), encoded by BN1936_RS09555.
- 10-Formyltetrahydrofolate + ATP + 4 L-glutamate => 10-formyltetrahydrofolate-[Glu](5) + ADP + 3 H2O + H+ + phosphate in the cytosol. Folylpolyglutamate Synthetase (10Fthf) (EC 6.3.2.17), encoded by BN1936_RS08865 and BN1936_RS08865.
- H2O + 5,10-Methenyltetrahydrofolate <=> 10-Formyltetrahydrofolate + H+ in the cytosol. Methenyltetrahydrofolate Cyclohydrolase (EC 3.5.4.9), encoded by BN1936_RS09555 or (BN1936_RS03925 and BN1936_RS03925).
- 2-Amino-4-hydroxy-6-hydroxymethyl-7,8-dihydropteridine + 4-Aminobenzoate => Dihydropteroate + H2O in the cytosol. dihydropteroate synthase (EC 2.5.1.15), encoded by BN1936_RS03810.
- 2-Amino-4-hydroxy-6-hydroxymethyl-7,8-dihydropteridine + ATP => 2-Amino-4-hydroxy-6-hydroxymethyl-7,8-dihydropteridine diphosphate + AMP + H+ in the cytosol. 2-amino-4-hydroxy-6-hydroxymethyldihydropteridine diphosphokinase (EC 2.7.6.3), encoded by BN1936_RS10570.
- 2-Amino-4-hydroxy-6-hydroxymethyl-7,8-dihydropteridine diphosphate + 4-Aminobenzoate => Dihydropteroate + Diphosphate in the cytosol. dihydropteroate synthase (EC 2.5.1.15), encoded by BN1936_RS03810.
- 5-Methyltetrahydrofolate + NADP+ <=> 2 H+ + 5,10-Methylenetetrahydrofolate + NADPH in the cytosol. methylenetetrahydrofolate reductase NADPH2 (EC 1.5.1.20), no gene assigned.
- 5,10-Methylenetetrahydrofolate + NADP+ <=> 5,10-Methenyltetrahydrofolate + NADPH in the cytosol. Methylenetetrahydrofolate Dehydrogenase (NADP) (EC 1.5.1.5), encoded by BN1936_RS03925 and BN1936_RS03925.
- GTP + H2O => Formamidopyrimidine nucleoside triphosphate in the cytosol. GTP 7, 8-8, 9-Dihydrolase (EC 3.5.4.16), encoded by BN1936_RS09405 or BN1936_RS02055.
- Formamidopyrimidine nucleoside triphosphate + H2O => 2,5-Diaminopyrimidine nucleoside triphosphate + Formate + H+ in the cytosol. Formamidopyrimidine Nucleoside Triphosphate 7, 8-8, 9-Dihydrolase (EC 3.5.4.16), encoded by BN1936_RS09405 or BN1936_RS02055.
- 2,5-Diaminopyrimidine nucleoside triphosphate => 2,5-Diamino-6-(5-triphosphoryl-3,4-trihydroxy-2-oxopentyl)- amino-4-oxopyrimidine in the cytosol. GTP 7, 8-8, 9-Dihydrolase (EC 3.5.4.16), encoded by BN1936_RS09405 or BN1936_RS02055.
- 7,8-dihydroneopterin 3-triphosphate(4-) + H2O => 2,5-Diamino-6-(5-triphosphoryl-3,4-trihydroxy-2-oxopentyl)- amino-4-oxopyrimidine in the cytosol. 2-Amino-4-Hydroxy-6- (Erythro-1, 2, 3-Trihydroxypropyl) Dihydropteridine Triphosphate 7, 8-8, 9-Dihydrolase (EC 3.5.4.16), encoded by BN1936_RS09405 or BN1936_RS02055.

Subsystem: Folate metabolism